Striated muscle contraction pathway
Canis familiaris pathway, WikiPathways WP383
This pathway was inferred from Homo sapiens pathway WP383.gpml (WP383_r137552) with a 89.0% conversion rate.
Classified as: striated muscle cell; regulatory pathway

Muscle contraction is the process where muscle tissue is activated by a signal from the nervous system. In the case of voluntary action, the nervous signals are initiated from the brain by so-called action potentials. With reflexes, these potentials are coming directly from the spinal cord. Striated muscles are a group of muscles also called skeletal and cardiac muscle tissue. 

Proteins on this pathway have targeted assays available via the CPTAC Assay Portal.

Steps of the pathway (the order is not curated; it follows the arrows of the diagram):
1. TCAP -> TTN

Also drawn, without a connecting line: Other structural regulatory proteins (MYOM1)

Gene products (38): TNNI3, DES, MYBPC1, TCAP, TNNI1, MYOM1, ACTA2, ACTB, TNNT1, ACTA1, MYL4, TNNI2, MYBPC3, MYH6, TNNC1, TPM2, TNNC2, VIM, TPM3, MYL3, MYL2, NEB, ACTN3, MYH8, ACTC1, MYH3, TPM4, TTN, TNNT3, TNNT2, MYL9, MYBPC2, DMD, ACTN4, TMOD1, ACTN2, TPM1, MYL1

Diagram labels: Z disk; M disk; A model of triggering of striated muscle; Contraction by Ca2+; Actin
Notes on components:
- TTN: similiar to hs: Q10465